A KEGG organism pathway
Organism: Culex quinquefasciatus (southern house mosquito) (Eukaryotes > Animals > Insects > Diptera)
Derived from the reference map by orthology, which does not show that the pathway is active here.

Interactions and regulation (reference wiring, genes placed by orthology):
- Key: -> activation, -| inhibition, => induced expression, =| repressed expression, --- binding, -+- dissociation, ..> indirect effect, -/- lost interaction, ... state change.
- CpipJ_CPIJ017662 [PEX1] is linked to CpipJ_CPIJ007304 [PEX6] (relation type not given)
- CpipJ_CPIJ012142 [PEX7]/CpipJ_CPIJ014776 [PEX7] is linked to CpipJ_CPIJ002341 [PEX5] (relation type not given)

Genes:
- CpipJ_CPIJ013683: peroxisomal membrane protein PEX16 [K13335]
- CpipJ_CPIJ020196: peroxisomal membrane protein PEX16 [K13335]
- CpipJ_CPIJ013204: peroxisomal biogenesis factor 3 [K13336]
- CpipJ_CPIJ009284: peroxisomal biogenesis factor 19 [K13337]
- CpipJ_CPIJ016097: peroxisomal membrane protein 70 abcd3 [K05677; EC 7.6.2.4]
- CpipJ_CPIJ017662: peroxisome biogenesis factor 1 [K13338; EC 3.6.4.-]
- CpipJ_CPIJ007304: peroxisome assembly factor 2 [K13339; EC 3.6.4.-]
- CpipJ_CPIJ012142: peroxisomal targeting signal 2 receptor [K13341]
- CpipJ_CPIJ014776: peroxisomal targeting signal 2 receptor [K13341]
- CpipJ_CPIJ002341: peroxisomal targeting signal 1 receptor [K13342]
- CpipJ_CPIJ008784: peroxisome assembly protein 12 [K13345]
- CpipJ_CPIJ005135: peroxisome assembly factor 1 [K06664; EC 2.3.2.27, 2.3.2.36]
- CpipJ_CPIJ000284: peroxisomal membrane protein [K13347]
- CpipJ_CPIJ003162: conserved hypothetical protein [K13348]
- CpipJ_CPIJ003163: conserved hypothetical protein [K13348]
- CpipJ_CPIJ003343: sym-1 [K13348]
- CpipJ_CPIJ005230: pmp22 peroxisomal membrane protein [K13348]
- CpipJ_CPIJ011648: mpv17 protein [K13348]
- CpipJ_CPIJ013570: sym-1 [K13348]
- CpipJ_CPIJ004063: conserved hypothetical protein [K13349]
- CpipJ_CPIJ005195: conserved hypothetical protein [K13349]
- CpipJ_CPIJ018556: conserved hypothetical protein [K13349]
- CpipJ_CPIJ009744: conserved hypothetical protein [K13353]
- CpipJ_CPIJ013737: conserved hypothetical protein [K13353]
- CpipJ_CPIJ007010: peroxisomal membrane protein pmp34 [K13354]
- CpipJ_CPIJ014172: 2-hydroxyacyl-CoA lyase 1 [K12261; EC 4.1.2.63]
- CpipJ_CPIJ017705: 2-hydroxyphytanoyl-coa lyase [K12261; EC 4.1.2.63]
- CpipJ_CPIJ004847: alpha methylacyl-coa racemase [K01796; EC 5.1.99.4]
- CpipJ_CPIJ001556: acyl-coenzyme A oxidase 3 [K00232; EC 1.3.3.6]
- CpipJ_CPIJ003059: acyl-CoA oxidase [K00232; EC 1.3.3.6]
- CpipJ_CPIJ003061: acyl-CoA oxidase [K00232; EC 1.3.3.6]
- CpipJ_CPIJ003870: acyl-CoA oxidase [K00232; EC 1.3.3.6]
- CpipJ_CPIJ006187: acyl-CoA oxidase [K00232; EC 1.3.3.6]
- CpipJ_CPIJ001576: peroxisomal multifunctional enzyme type 2 [K12405; EC 1.1.1.-, 4.2.1.107, 4.2.1.119]
- CpipJ_CPIJ004370: nonspecific lipid-transfer protein [K08764; EC 2.3.1.176]
- CpipJ_CPIJ002685: enoyl-CoA hydratase ECHA12 [K12663; EC 5.3.3.21]
- CpipJ_CPIJ013253: ATP-binding cassette sub-family D member 1 [K05676; EC 7.6.2.4]
- CpipJ_CPIJ011600: long-chain-fatty-acid coa ligase [K01897; EC 6.2.1.3]
- CpipJ_CPIJ015739: long-chain-fatty-acid coa ligase [K01897; EC 6.2.1.3]
- CpipJ_CPIJ019378: long-chain-fatty-acid coa ligase [K01897; EC 6.2.1.3]
- CpipJ_CPIJ005435: peroxisomal 3,2-trans-enoyl-CoA isomerase [K13239; EC 5.3.3.8]
- CpipJ_CPIJ001898: nucleoside diphosphate-linked moiety X motif 19 [K13355; EC 3.6.1.77]
- CpipJ_CPIJ019087: carnitine O-acetyltransferase [K00624; EC 2.3.1.7]
- CpipJ_CPIJ005329: peroxisomal carnitine O-octanoyltransferase [K05940; EC 2.3.1.137]
- CpipJ_CPIJ013939: glycerol-3-phosphate acyltransferase [K00649; EC 2.3.1.42]
- CpipJ_CPIJ019914: glycerol-3-phosphate acyltransferase [K00649; EC 2.3.1.42]
- CpipJ_CPIJ008026: alkyldihydroxyacetonephosphate synthase [K00803; EC 2.5.1.26]
- CpipJ_CPIJ008027: alkyldihydroxyacetonephosphate synthase [K00803; EC 2.5.1.26]
- CpipJ_CPIJ013647: alkyldihydroxyacetonephosphate synthase [K00803; EC 2.5.1.26]
- CpipJ_CPIJ016320: alkyldihydroxyacetonephosphate synthase [K00803; EC 2.5.1.26]
- CpipJ_CPIJ016321: alkyldihydroxyacetonephosphate synthase [K00803; EC 2.5.1.26]
- CpipJ_CPIJ016322: alkyldihydroxyacetonephosphate synthase [K00803; EC 2.5.1.26]
- CpipJ_CPIJ000104: conserved hypothetical protein [K13356; EC 1.2.1.84]
- CpipJ_CPIJ004391: fatty acyl-CoA reductase 1 [K13356; EC 1.2.1.84]
- CpipJ_CPIJ004392: fatty acyl-CoA reductase 2 [K13356; EC 1.2.1.84]
- CpipJ_CPIJ004393: conserved hypothetical protein [K13356; EC 1.2.1.84]
- CpipJ_CPIJ005889: conserved hypothetical protein [K13356; EC 1.2.1.84]
- CpipJ_CPIJ005890: fatty acyl-CoA reductase 1 [K13356; EC 1.2.1.84]
- CpipJ_CPIJ005892: conserved hypothetical protein [K13356; EC 1.2.1.84]
- CpipJ_CPIJ005893: conserved hypothetical protein [K13356; EC 1.2.1.84]
- CpipJ_CPIJ005895: conserved hypothetical protein [K13356; EC 1.2.1.84]
- CpipJ_CPIJ005896: conserved hypothetical protein [K13356; EC 1.2.1.84]
- CpipJ_CPIJ007244: fatty acyl-CoA reductase 1 [K13356; EC 1.2.1.84]
- CpipJ_CPIJ007245: fatty acyl-CoA reductase 1 [K13356; EC 1.2.1.84]
- CpipJ_CPIJ007786: conserved hypothetical protein [K13356; EC 1.2.1.84]
- CpipJ_CPIJ010246: conserved hypothetical protein [K13356; EC 1.2.1.84]
- CpipJ_CPIJ010831: fatty acyl-CoA reductase 1 [K13356; EC 1.2.1.84]
- CpipJ_CPIJ010832: conserved hypothetical protein [K13356; EC 1.2.1.84]
- CpipJ_CPIJ012073: conserved hypothetical protein [K13356; EC 1.2.1.84]
- CpipJ_CPIJ012333: conserved hypothetical protein [K13356; EC 1.2.1.84]
- CpipJ_CPIJ014976: fatty acyl-CoA reductase 2 [K13356; EC 1.2.1.84]
- CpipJ_CPIJ017920: fatty acyl-CoA reductase 1 [K13356; EC 1.2.1.84]
- CpipJ_CPIJ017921: fatty acyl-CoA reductase 1 [K13356; EC 1.2.1.84]
- CpipJ_CPIJ018289: conserved hypothetical protein [K13356; EC 1.2.1.84]
- CpipJ_CPIJ019941: conserved hypothetical protein [K13356; EC 1.2.1.84]
- CpipJ_CPIJ004201: mevalonate kinase [K00869; EC 2.7.1.36]
- CpipJ_CPIJ015413: phosphomevalonate kinase [K13273; EC 2.7.4.2]
- CpipJ_CPIJ002835: serine-pyruvate aminotransferase [K00830; EC 2.6.1.44, 2.6.1.45, 2.6.1.51]
- CpipJ_CPIJ012673: serine-pyruvate aminotransferase, mitochondrial [K00830; EC 2.6.1.44, 2.6.1.45, 2.6.1.51]
- CpipJ_CPIJ002817: d-amino acid oxidase [K00273; EC 1.4.3.3]
- CpipJ_CPIJ007272: d-amino acid oxidase [K00273; EC 1.4.3.3]
- CpipJ_CPIJ007273: d-amino acid oxidase [K00273; EC 1.4.3.3]
- CpipJ_CPIJ009956: d-amino acid oxidase [K00272; EC 1.4.3.1]
- CpipJ_CPIJ015849: d-amino acid oxidase [K00272; EC 1.4.3.1]
- CpipJ_CPIJ015850: d-amino acid oxidase [K00272; EC 1.4.3.1]
- CpipJ_CPIJ000337: isocitrate dehydrogenase cytoplasmic [K00031; EC 1.1.1.42]
- CpipJ_CPIJ003304: isocitrate dehydrogenase [K00031; EC 1.1.1.42]
- CpipJ_CPIJ001976: hydroxymethylglutaryl-CoA lyase [K01640; EC 4.1.3.4]
- CpipJ_CPIJ013711: hydroxyacid oxidase 1 [K11517; EC 1.1.3.15]
- CpipJ_CPIJ013713: glycolate oxidase [K11517; EC 1.1.3.15]
- CpipJ_CPIJ013714: peroxisomal [K11517; EC 1.1.3.15]
- CpipJ_CPIJ007044: catalase [K03781; EC 1.11.1.6]
- CpipJ_CPIJ007943: peroxiredoxin 5, prdx5 [K11187; EC 1.11.1.24]
- CpipJ_CPIJ000146: superoxide dismutase 2 [K04565; EC 1.15.1.1]
- CpipJ_CPIJ008621: conserved hypothetical protein [K04565; EC 1.15.1.1]
- CpipJ_CPIJ016031: superoxide dismutase [K04565; EC 1.15.1.1]
- CpipJ_CPIJ003666: superoxide dismutase, mitochondrial [K04564; EC 1.15.1.1]
- CpipJ_CPIJ004719: superoxide dismutase 3.4, mitochondrial [K04564; EC 1.15.1.1]
- CpipJ_CPIJ003399: peroxiredoxins, prx-1, prx-2, prx-3 [K13279; EC 1.11.1.24]
- CpipJ_CPIJ004121: aldehyde oxidase [K00106; EC 1.17.1.4, 1.17.3.2]
- CpipJ_CPIJ004365: xanthine dehydrogenase [K00106; EC 1.17.1.4, 1.17.3.2]
- CpipJ_CPIJ013919: xanthine dehydrogenase/oxidase [K00106; EC 1.17.1.4, 1.17.3.2]
- CpipJ_CPIJ013920: aldehyde oxidase [K00106; EC 1.17.1.4, 1.17.3.2]
- CpipJ_CPIJ013921: aldehyde oxidase [K00106; EC 1.17.1.4, 1.17.3.2]
- CpipJ_CPIJ013922: xanthine dehydrogenase/oxidase [K00106; EC 1.17.1.4, 1.17.3.2]
- CpipJ_CPIJ013934: xanthine dehydrogenase/oxidase [K00106; EC 1.17.1.4, 1.17.3.2]
- CpipJ_CPIJ016888: aldehyde oxidase 2 [K00106; EC 1.17.1.4, 1.17.3.2]
- CpipJ_CPIJ016889: xanthine dehydrogenase/oxidase [K00106; EC 1.17.1.4, 1.17.3.2]
- CpipJ_CPIJ017835: xanthine dehydrogenase [K00106; EC 1.17.1.4, 1.17.3.2]
- CpipJ_CPIJ017836: xanthine dehydrogenase/oxidase [K00106; EC 1.17.1.4, 1.17.3.2]
- CpipJ_CPIJ011391: dehydrogenase/reductase SDR family member 4 [K11147; EC 1.1.-.-]

This pathway is Peroxisome - Culex quinquefasciatus (southern house mosquito).
KEGG pathway cqu04146
Class: Cellular Processes > Transport and catabolism
